A KEGG organism pathway
Organism: Pseudomonas denitrificans (nom. rej.) (Prokaryotes > Bacteria > other Gammaproteobacteria > Halopseudomonas)
Derived from the reference map by orthology, which does not show that the pathway is active here.

Reactions
  Adipyl-CoA => 5-Carboxy-2-pentenoyl-CoA. Adipyl-CoA + FAD <=> 5-Carboxy-2-pentenoyl-CoA + FADH2 (R06943, EC 1.3.99.-). Catalysed by acyl-CoA dehydrogenase: F1C79_07355.
  5-Carboxy-2-pentenoyl-CoA => (3S)-3-Hydroxyadipyl-CoA. 5-Carboxy-2-pentenoyl-CoA + H2O <=> (3S)-3-Hydroxyadipyl-CoA (R06942, EC 4.2.1.17). Catalysed by enoyl-CoA hydratase: F1C79_07365, F1C79_07980; 3-hydroxyacyl-CoA dehydrogenase / enoyl-CoA hydratase / 3-hydroxybutyryl-CoA epimerase: F1C79_03795; 3-hydroxyacyl-CoA dehydrogenase / enoyl-CoA hydratase / 3-hydroxybutyryl-CoA epimerase / enoyl-CoA isomerase: fadB (F1C79_13675).
  (3S)-3-Hydroxyadipyl-CoA => 3-Oxoadipyl-CoA. (3S)-3-Hydroxyadipyl-CoA + NAD+ <=> 3-Oxoadipyl-CoA + NADH + H+ (R06941, EC 1.1.1.35). Catalysed by 3-hydroxyacyl-CoA dehydrogenase / enoyl-CoA hydratase / 3-hydroxybutyryl-CoA epimerase: F1C79_03795; 3-hydroxyacyl-CoA dehydrogenase / enoyl-CoA hydratase / 3-hydroxybutyryl-CoA epimerase / enoyl-CoA isomerase: fadB.
  Cyclohexane => Cyclohexanol. Cyclohexane + Oxygen + NADH + H+ <=> Cyclohexanol + NAD+ + H2O (R06945, EC 1.14.15.3). Catalysed by alkane 1-monooxygenase: F1C79_12695.

This pathway is Caprolactam degradation - Pseudomonas denitrificans (nom. rej.).
KEGG pathway pden00930
Class: Metabolism > Xenobiotics biodegradation and metabolism
